Organism: Alloiococcus otitis ATCC 51267. Proteins placed by automatic annotation (unreviewed entries).

Sub-pathway: D-ribose 5-phosphate from D-ribulose 5-phosphate (non-oxidative stage)
Step 1 of 1: ribose-5-phosphate isomerase (EC 5.3.1.6). Genes: rpiA (HMPREF9698_01413, K9EQP7)
  aldehydo-D-ribose 5-phosphate = D-ribulose 5-phosphate [RHEA:14657]

Sub-pathway: D-glyceraldehyde 3-phosphate and beta-D-fructose 6-phosphate from D-ribose 5-phosphate and D-xylulose 5-phosphate (non-oxidative stage)
Step 2 of 3: transaldolase (EC 2.2.1.2). Genes: tal (HMPREF9698_00637, K9ESC7)
  D-sedoheptulose 7-phosphate + D-glyceraldehyde 3-phosphate = D-erythrose 4-phosphate + beta-D-fructose 6-phosphate [RHEA:17053]

Sub-pathway: D-ribulose 5-phosphate from D-glucose 6-phosphate (oxidative stage)
Step 1 of 3: glucose-6-phosphate dehydrogenase (NADP(+)) (EC 1.1.1.49); glucose-6-phosphate dehydrogenase [NAD(P)(+)] (EC 1.1.1.363). Genes: zwf (HMPREF9698_00350, K9EBJ2)
  D-glucose 6-phosphate + NADP(+) = 6-phospho-D-glucono-1,5-lactone + NADPH + H(+) [RHEA:15841]
Step 3 of 3: phosphogluconate dehydrogenase (NADP(+)-dependent, decarboxylating) (EC 1.1.1.44). Genes: HMPREF9698_01262 (K9EB32)
  6-phospho-D-gluconate + NADP(+) = D-ribulose 5-phosphate + CO2 + NADPH [RHEA:10116]

Pathway: pentose phosphate pathway (carbohydrate degradation) in Alloiococcus otitis ATCC 51267.
